MapMan bin: Protein biosynthesis > mRNA quality control > NMD Nonsense-Mediated Decay > co-effector protein (UPF2)
Species: Malus domestica
Database: MapMan bin assignment (PLAZA 5.0)
Identifier: 17.3.2.4
Parent bin: Protein biosynthesis > mRNA quality control > NMD Nonsense-Mediated Decay

Genes assigned to this bin (2):
- MD07G1181100
- MD01G1113500
